Organism: Candidatus Annandia adelgestsuga. Proteins placed by automatic annotation (unreviewed entries).

Sub-pathway: L-isoleucine from 2-oxobutanoate
Step 1 of 4: acetolactate synthase (EC 2.2.1.6). Genes: ilvG (C3B56_00071, A0A3S9J7H6)
  2 pyruvate + H(+) = (2S)-2-acetolactate + CO2 [RHEA:25249]
Step 2 of 4: ketol-acid reductoisomerase (NADP(+)) (EC 1.1.1.86); ketol-acid reductoisomerase [NAD(P)(+)] (EC 1.1.1.383). Genes: ilvC (C3B56_00068, A0A3S9J7F9)
  (2R)-2,3-dihydroxy-3-methylbutanoate + NADP(+) = (2S)-2-acetolactate + NADPH + H(+) [RHEA:22068]
  (2R,3R)-2,3-dihydroxy-3-methylpentanoate + NADP(+) = (S)-2-ethyl-2-hydroxy-3-oxobutanoate + NADPH + H(+) [RHEA:13493]
Step 3 of 4: dihydroxy-acid dehydratase (EC 4.2.1.9). Genes: ilvD (C3B56_00069, A0A3Q9CL93)
  (2R,3R)-2,3-dihydroxy-3-methylpentanoate = (S)-3-methyl-2-oxopentanoate + H2O [RHEA:27694]
  (2R)-2,3-dihydroxy-3-methylbutanoate = 3-methyl-2-oxobutanoate + H2O [RHEA:24809]

Pathway: L-isoleucine biosynthesis (amino-acid biosynthesis) in Candidatus Annandia adelgestsuga.
